A KEGG organism pathway
Organism: Mycoplasma phocoenae (Prokaryotes > Bacteria > Mycoplasmatota > Mycoplasma)
Derived from the reference map by orthology, which does not show that the pathway is active here.
Only part of this genome's gene assignments is listed here.

[Reactions]
- Dihydrofolate <=> Tetrahydrofolate. Tetrahydrofolate + NAD+ <=> Dihydrofolate + NADH + H+ (R00936, EC 1.5.1.3). Catalysed by dihydrofolate reductase: HGG69_00140.
- Dihydrofolate <=> Tetrahydrofolate. Tetrahydrofolate + NADP+ <=> Dihydrofolate + NADPH + H+ (R00939, EC 1.5.1.3). Catalysed by dihydrofolate reductase: HGG69_00140.
- Dihydrofolate <=> Folate. Dihydrofolate + NAD+ <=> Folate + NADH + H+ (R02235, EC 1.5.1.3). Catalysed by dihydrofolate reductase: HGG69_00140.
- Folate => Tetrahydrofolate. Tetrahydrofolate + 2 NAD+ <=> Folate + 2 NADH + 2 H+ (R00937, EC 1.5.1.3). Catalysed by dihydrofolate reductase: HGG69_00140.
- Folate => Tetrahydrofolate. Tetrahydrofolate + 2 NADP+ <=> Folate + 2 NADPH + 2 H+ (R00940, EC 1.5.1.3). Catalysed by dihydrofolate reductase: HGG69_00140.
- Dihydrofolate <=> Folate. Dihydrofolate + NADP+ <=> Folate + NADPH + H+ (R02236, EC 1.5.1.3). Catalysed by dihydrofolate reductase: HGG69_00140.
- 7,8-Dihydrobiopterin => Tetrahydrobiopterin. Tetrahydrobiopterin + NADP+ <=> 7,8-Dihydrobiopterin + NADPH + H+ (R11765, EC 1.5.1.3). Catalysed by dihydrofolate reductase: HGG69_00140.

Name of this pathway: Folate biosynthesis - Mycoplasma phocoenae
KEGG pathway mphe00790
Class: Metabolism > Metabolism of cofactors and vitamins
